Organism: Glutamicibacter mishrai. Proteins placed by automatic annotation (unreviewed entries).

Sub-pathway: IMP from hypoxanthine
Step 1 of 1: hypoxanthine phosphoribosyltransferase (EC 2.4.2.8). Genes: hpt (D3791_08685, A0A6H0SKW3)
  GMP + diphosphate = guanine + 5-phospho-alpha-D-ribose 1-diphosphate [RHEA:25424]
  IMP + diphosphate = hypoxanthine + 5-phospho-alpha-D-ribose 1-diphosphate [RHEA:17973]

Pathway: IMP biosynthesis via salvage pathway (purine metabolism) in Glutamicibacter mishrai.
